One subsystem of EMBL GEMs Leifsonia xyli 356 LXYL, a genome-scale metabolic model of Leifsonia xyli 356 LXYL: 19 reactions and 12 genes.
The model file names no subsystems; reactions are grouped by the subsystem or pathway that their identifiers have in BiGG, VMH, KEGG or MetaCyc, so a group may be only a fragment of its pathway.

- Acetyl-CoA + L-Homoserine ⇌ CoA + O Acetyl L homoserine in the cytosol. Homoserine O trans acetylase (EC 2.3.1.31), encoded by WP_048679408.1 or WP_048681942.1.
- Hydrogen sulfide + O Acetyl L homoserine → Acetate + H+ + L-Homocysteine in the cytosol. O acetylhomoserine  thiol  lyase (EC 2.5.1.49), encoded by WP_048681942.1.
- L-Homocysteine + L-Serine → L-Cystathionine + H2O in the cytosol. Cystathionine beta synthase (EC 4.2.1.22), encoded by WP_048678783.1.
- L-Cystathionine + H2O → 2-Oxobutanoate + L-Cysteine + Ammonium in the cytosol. Cystathionine g lyase (EC 4.4.1.1), encoded by WP_048683913.1.
- L-Cysteine + O-Succinyl-L-homoserine → L-Cystathionine + H+ + Succinate in the cytosol. O-succinylhomoserine lyase (L-cysteine) (EC 2.5.1.48), encoded by WP_048681942.1.
- L-Cystathionine + H2O → L-Homocysteine + Ammonium + Pyruvate in the cytosol. Cystathionine b-lyase (EC 4.4.1.8), encoded by WP_048679410.1.
- L-Homoserine + Succinyl-CoA → CoA + O-Succinyl-L-homoserine in the cytosol. Homoserine O-succinyltransferase (EC 2.3.1.46), no gene assigned.
- Hydrogen sulfide + O-Succinyl-L-homoserine → H+ + L-Homocysteine + Succinate in the cytosol. O-succinylhomoserine lyase (H2S) (EC 2.5.1.48), encoded by WP_048681942.1.
- H2O + O-Succinyl-L-homoserine → 2-Oxobutanoate + H+ + Ammonium + Succinate in the cytosol. O succinylhomoserine lyase  elimination   reversible (EC 4.2.99.9), encoded by WP_048683913.1.
- S-Adenosyl-L-homocysteine + H2O → Adenine + S-Ribosyl-L-homocysteine in the cytosol. S-adenosylhomocysteine nucleosidase (EC 3.2.2.9), encoded by WP_048679205.1.
- S-Ribosyl-L-homocysteine → 4,5-dihydroxy-2,3-pentanedione + L-Homocysteine in the cytosol. S-ribosylhomocysteine cleavage enzyme (EC 4.4.1.21), encoded by WP_048679201.1.
- 4,5-dihydroxy-2,3-pentanedione → (2R,4S)-2-methyl-2,4-dihydroxydihydrofuran-3-one in the cytosol. 4,5-dihydroxy-2,3-pentanedione cyclization (spontaneous), spontaneous (no gene).
- H2O + (2R,4S)-2-methyl-2,4-dihydroxydihydrofuran-3-one → (2R,4S)-2-methyl-2,3,3,4-tetrahydroxytetrahydrofuran in the cytosol. (2R,4S)-2-methyl-2,3,3,4-tetrahydroxytetrahydrofuran synthesis (spontaneous), spontaneous (no gene).
- S-Adenosyl-L-methionine + Cytosine ⇌ S-Adenosyl-L-homocysteine + H+ + 5-Methylcytosine in the cytosol. Cytosine 5 methyltransferase (EC 2.1.1.37), no gene assigned.
- ATP + H2O + L-Methionine → S-Adenosyl-L-methionine + Phosphate + Diphosphate in the cytosol. Methionine adenosyltransferase (EC 2.5.1.6), encoded by WP_048678376.1.
- Hydrogen peroxide + L-Methionine → H2O + L-Methionine Sulfoxide in the cytosol. Methionine oxidation (spontaneous), spontaneous (no gene).
- L-Methionine Sulfoxide + Reduced thioredoxin → H2O + L-Methionine + Oxidized thioredoxin in the cytosol. L-methionine-S-oxide reductase (EC 1.8.4.14), encoded by WP_048678583.1 or (WP_048678583.1 and WP_048680715.1) or (WP_048678583.1 and WP_048683024.1).
- Hydrogen peroxide + L-Methionine → H2O + L-methionine-R-sulfoxide in the cytosol. Methionine oxidation 2 (spontaneous), spontaneous (no gene).
- L-methionine-R-sulfoxide + Reduced thioredoxin → H2O + L-Methionine + Oxidized thioredoxin in the cytosol. L-methionine-R-sulfoxide reductase (EC 1.8.4.14), encoded by WP_048678513.1 or WP_048678583.1.

Genes: WP_048679205.1, WP_048681942.1, WP_048683913.1, WP_048679410.1, WP_048678783.1, WP_048679408.1, WP_048678376.1, WP_048678583.1, WP_048680715.1, WP_048683024.1, WP_048678513.1, WP_048679201.1

Subsystem: Methionine Metabolism